Lipopolysaccharide biosynthesis in Aeromonas lusitana

Class: Bacterial outer membrane biogenesis. Proteins placed by automatic annotation (unreviewed entries).

Member: 3-deoxy-8-phosphooctulonate synthase (EC 2.5.1.55). Genes: kdsA (CUC44_16670, A0A2M8H652)
  D-arabinose 5-phosphate + phosphoenolpyruvate + H2O = 3-deoxy-alpha-D-manno-2-octulosonate-8-phosphate + phosphate [RHEA:14053]
Member: Kdo2-lipid IVA acyltransferase (EC 2.3.1.241). Genes: lpxL (CUC44_03925, A0A2M8HD06)
  an alpha-Kdo-(2->4)-alpha-Kdo-(2->6)-lipid IVA + a fatty acyl-[ACP] = an alpha-Kdo-(2->4)-alpha-Kdo-(2->6)-(acyl)-lipid IVA + holo-[ACP] [RHEA:69396]
Member: acyl-Kdo2-lipid IVA acyltransferase (EC 2.3.1.243). Genes: lpxM (CUC44_02465, A0A2M8HE46), lpxM (CUC44_02460, A0A2M8HE94)
  an alpha-Kdo-(2->4)-alpha-Kdo-(2->6)-(acyl)-lipid IVA + a fatty acyl-[ACP] = an alpha-Kdo-(2->4)-alpha-Kdo-(2->6)-lipid A + holo-[ACP] [RHEA:69400]
